MapMan bin: Multi-process regulation > Programmed Cell Death (PCD) system > PCD regulatory protein (LSD/LOL)
Species: Salvia bowleyana
Database: MapMan bin assignment (PLAZA 5.0)
Identifier: 27.2.1
Parent bin: Multi-process regulation > Programmed Cell Death (PCD) system

Genes assigned to this bin (4):
- SalBow6G3328
- SalBow8G2330
- SalBow8G3701
- SalBow7G0802
